One subsystem of Path2Models BMID000000140329, a genome-scale metabolic model of Listeria welshimeri serovar 6b (strain ATCC 35897 / DSM 20650 / SLCC5334): 14 reactions and 20 genes.
The model assigns no subsystems; reactions are grouped by the KEGG pathway of their KEGG reaction, so a group may be only a fragment of its pathway. Arrows are two-way because the pipeline did not curate directions.

1. UDP-N-acetylmuramoyl-L-alanyl-D-glutamyl-meso-2,6-diaminoheptanedioate:D-alanyl-D-alanine ligase(ADP-forming), EC 6.3.2.10, 6.3.2.15
   H(+) + UDP-N-acetylmuramoyl-L-alanyl-D-glutamyl-6-carboxy-L-lysyl-D-alanyl-D-alanine + ADP + phosphate <=> UDP-N-acetylmuramoyl-L-alanyl-D-gamma-glutamyl-meso-2,6-diaminoheptanedioate(4-) + ATP + D-alanyl-D-alanine  (intracellular)
   Genes: lwe0849 or MetaCyc_GI5X_866_MONOMER

2. D-alanine:D-alanine ligase (ADP-forming), EC 6.3.2.4
   H(+) + D-alanyl-D-alanine + ADP + phosphate <=> 2 D-alanine zwitterion + ATP  (intracellular)
   Genes: lwe0848 or MetaCyc_GI5X_865_MONOMER

3. UDP-N-acetylmuramoyl-L-alanyl-D-glutamyl-L-lysine:alanyl-D-alanine ligase (ADP-forming), EC 6.3.2.10
   H(+) + ADP + UDP-N-acetyl-alpha-D-muramoyl-L-alanyl-gamma-D-glutamyl-L-lysyl-D-alanyl-D-alanine + phosphate <=> ATP + D-alanyl-D-alanine + UDP-N-acetylmuramoyl-L-alanyl-D-gamma-glutamyl-L-lysine(3-)  (intracellular)
   Genes: lwe0849

4. UDP-N-acetylmuramoyl-L-alanyl-D-glutamate:L-lysine gamma-ligase (ADP-forming), EC 6.3.2.7
   H(+) + ADP + UDP-N-acetylmuramoyl-L-alanyl-D-gamma-glutamyl-L-lysine(3-) + phosphate <=> ATP + L-lysinium(1+) + UDP-N-acetylmuramoyl-L-alanyl-D-glutamate(4-)  (intracellular)
   Genes: MetaCyc_GI5X_2102_MONOMER

5. UDP-N-acetylmuramoyl-L-alanyl-D-glutamate:(L)-meso-2,6-diaminoheptanedioate gamma-ligase (ADP-forming), EC 6.3.2.13
   H(+) + UDP-N-acetylmuramoyl-L-alanyl-D-gamma-glutamyl-meso-2,6-diaminoheptanedioate(4-) + ADP + phosphate <=> ATP + meso-2,6-diaminopimelic acid dizwitterion + UDP-N-acetylmuramoyl-L-alanyl-D-glutamate(4-)  (intracellular)
   Genes: lwe2052 or MetaCyc_GI5X_2102_MONOMER

6. UDP-N-acetylmuramoyl-L-alanine:D-glutamate ligase(ADP-forming), EC 6.3.2.9
   H(+) + ADP + phosphate + UDP-N-acetylmuramoyl-L-alanyl-D-glutamate(4-) <=> UDP-N-acetylmuramoyl-L-alaninate(3-) + ATP + D-glutamate  (intracellular)
   Genes: lwe2050 or MetaCyc_GI5X_2100_MONOMER

7. UDP-N-acetylmuramate:L-alanine ligase (ADP-forming), EC 6.3.2.8
   H(+) + UDP-N-acetylmuramoyl-L-alaninate(3-) + ADP + phosphate <=> ATP + L-alanine zwitterion + UDP-N-acetyl-alpha-D-muramate  (intracellular)
   Genes: lwe1621 or MetaCyc_GI5X_1643_MONOMER

8. UDP-N-acetylmuramate:NADP+ oxidoreductase, EC 1.1.1.158
   H(+) + NADH(2-) + UDP-N-acetyl-3-O-(1-carboxylatovinyl)-alpha-D-glucosamine <=> UDP-N-acetyl-alpha-D-muramate + NAD(+)  (intracellular)
   Genes: lwe1437

9. UDP-N-acetylmuramate:NADP+ oxidoreductase, EC 1.1.1.158
   H(+) + UDP-N-acetyl-3-O-(1-carboxylatovinyl)-alpha-D-glucosamine + NADPH <=> NADP(+) + UDP-N-acetyl-alpha-D-muramate  (intracellular)
   Genes: lwe1437 or MetaCyc_GI5X_1459_MONOMER

10. UDP-N-acetyl-D-glucosamine:N-acetyl-alpha-D-muramyl(oyl-L-Ala-gamma-D-Glu-L-Lys-D-Ala-D-Ala)-diphosphoundecaprenol 4-beta-N-acetylglucosaminlytransferase, EC 2.4.1.227
   H(+) + undecaprenyldiphosphonato-N-acetyl-(N-acetylglucosaminyl)muramoyl-L-alanyl-gamma-D-glutamyl-L-lysyl-D-alanyl-D-alanine + UDP <=> undecaprenyldiphosphonato-N-acetylmuramoyl-L-alanyl-D-gamma-glutamyl-L-lysyl-D-alanyl-D-alanine + UDP-N-acetyl-alpha-D-glucosamine(2-)  (intracellular)
   Genes: lwe2049 or MetaCyc_GI5X_2099_MONOMER

11. UDPMurAc(oyl-L-Ala-D-gamma-Glu-L-Lys-D-Ala-D-Ala):undecaprenyl-phosphate phospho-N-acetylmuramoyl-pentapeptide-transferase, EC 2.7.8.13
   undecaprenyldiphosphonato-N-acetylmuramoyl-L-alanyl-D-gamma-glutamyl-L-lysyl-D-alanyl-D-alanine + UMP(2-) <=> UDP-N-acetyl-alpha-D-muramoyl-L-alanyl-gamma-D-glutamyl-L-lysyl-D-alanyl-D-alanine + ditrans,octacis-undecaprenyl phosphate  (intracellular)
   Genes: lwe2051

12. UDP-N-acetylmuramoyl-L-alanyl-gamma-D-glutamyl-meso-2,6-diaminopimeloyl-D-alanyl-D-alanine:undecaprenyl-phosphate phospho-N-acetylmuramoyl-pentapeptide-transferase, EC 2.7.8.13
   UDP-N-acetylmuramoyl-L-alanyl-D-glutamyl-6-carboxy-L-lysyl-D-alanyl-D-alanine + ditrans,octacis-undecaprenyl phosphate <=> N-acetylmuramoyl-L-alanyl-D-glutamyl-meso-2,6-diaminopimelyl-D-alanyl-D-alanine-diphosphoundecaprenol + UMP(2-)  (intracellular)
   Genes: lwe2051 or MetaCyc_GI5X_2101_MONOMER

13. UDP-N-acetyl-D-glucosamine:undecaprenyl-diphospho-N-acetylmuramoyl-L-alanyl-gamma-D-glutamyl-meso-2,6-diaminopimeloyl-D-alanyl-D-alanine 4-beta-N-acetylglucosaminlytransferase, EC 2.4.1.227
   H(+) + N-acetylmuramoyl-L-alanyl-D-glutamyl-meso-2,6-diaminopimelyl-D-alanyl-D-alanine-diphosphoundecaprenyl-N-acetylglucosamine + UDP <=> N-acetylmuramoyl-L-alanyl-D-glutamyl-meso-2,6-diaminopimelyl-D-alanyl-D-alanine-diphosphoundecaprenol + UDP-N-acetyl-alpha-D-glucosamine(2-)  (intracellular)
   Genes: lwe2049 or MetaCyc_GI5X_2099_MONOMER

14. Phosphoenolpyruvate:UDP-N-acetyl-D-glucosamine 1-carboxyvinyl-transferase, EC 2.5.1.7
   UDP-N-acetyl-alpha-D-glucosamine(2-) + phosphoenolpyruvate <=> UDP-N-acetyl-3-O-(1-carboxylatovinyl)-alpha-D-glucosamine + phosphate  (intracellular)
   Genes: lwe2474 or lwe2502 or MetaCyc_GI5X_2550_MONOMER or MetaCyc_GI5X_2578_MONOMER

Genes: lwe0849, MetaCyc_GI5X_866_MONOMER, lwe2052, MetaCyc_GI5X_2102_MONOMER, lwe1621, MetaCyc_GI5X_1643_MONOMER, lwe2050, MetaCyc_GI5X_2100_MONOMER, lwe0848, MetaCyc_GI5X_865_MONOMER, lwe2474, lwe2502, MetaCyc_GI5X_2550_MONOMER, MetaCyc_GI5X_2578_MONOMER, lwe1437, MetaCyc_GI5X_1459_MONOMER, lwe2049, MetaCyc_GI5X_2099_MONOMER, lwe2051, MetaCyc_GI5X_2101_MONOMER

Subsystem: Peptidoglycan biosynthesis